Chorismate biosynthesis in Peptococcus niger

Class: Metabolic intermediate biosynthesis. Proteins placed by automatic annotation (unreviewed entries).

Sub-pathway: chorismate from D-erythrose 4-phosphate and phosphoenolpyruvate
Step 3 of 7: 3-dehydroquinate dehydratase (EC 4.2.1.10). Genes: aroQ (SAMN04489866_10541, A0A1G6WHU2)
  3-dehydroquinate = 3-dehydroshikimate + H2O [RHEA:21096]
Step 5 of 7: shikimate kinase (EC 2.7.1.71). Genes: aroK (SAMN04489866_10542, A0A1G6WFW5)
  shikimate + ATP = 3-phosphoshikimate + ADP + H(+) [RHEA:13121]
Step 6 of 7: 3-phosphoshikimate 1-carboxyvinyltransferase (EC 2.5.1.19). Genes: aroA (SAMN04489866_10545, A0A1G6WGZ5)
  3-phosphoshikimate + phosphoenolpyruvate = 5-O-(1-carboxyvinyl)-3-phosphoshikimate + phosphate [RHEA:21256]
Step 7 of 7: chorismate synthase (EC 4.2.3.5). Genes: aroC (SAMN04489866_10544, A0A1G6WI77)
  5-O-(1-carboxyvinyl)-3-phosphoshikimate = chorismate + phosphate [RHEA:21020]
